Pathway: Non-homologous end-joining - Pseudoxanthomonas sp. SE1
KEGG pathway psse03450
Organism: Pseudoxanthomonas sp. SE1 (Prokaryotes > Bacteria > other Gammaproteobacteria > Pseudoxanthomonas)
Projected from a reference pathway through KEGG orthologs, so not all of it need apply to this organism.
Only part of this genome's gene assignments is listed here.
Class: Genetic Information Processing > Replication and repair

[Genes]
ligD (OY559_09815): (GenBank) DNA ligase D [K01971; EC 6.5.1.1]
